MapMan bin: Protein biosynthesis > organelle machinery > plastidial ribosome > small ribosomal subunit proteome > component psRPS21 or mtRPS21
Species: Populus trichocarpa
Database: MapMan bin assignment (PLAZA 5.0)
Identifier: 17.7.2.2.21
Parent bin: Protein biosynthesis > organelle machinery > plastidial ribosome > small ribosomal subunit proteome

Genes assigned to this bin (2):
- LOC7456227 (30S ribosomal protein S21, chloroplastic)
- Potri.012G092700
